parkeol biosynthesis

Organism: Zea mays CML333
Source: MaizeGDB_E2P2_CML333 E2P2 pathway table (computationally predicted pathway/genome database)

Reactions in order:
1. (3S)-2,3-epoxy-2,3-dihydrosqualene => parkeol (EC 5.4.99.47; RXN-12842)
   enzyme: parkeol synthase, encoded by Zm00026ab265750, Zm00026ab265770

Genes (2): Zm00026ab265750, Zm00026ab265770

Identifier: PWY-8027
Pathway class: Sterol Biosynthesis
Linked pathways: (3S)-2,3-epoxy-2,3-dihydrosqualene -> epoxysqualene biosynthesis
Expected taxonomic range: Holothuroidea; Viridiplantae; Planctomycetes
Expected taxonomic range: Viridiplantae; Planctomycetota
References: PMID 21526825, 17393211, 14660793

Summary (from the reference record of this pathway):
Oxidosqualene cyclases (OSCs) are among the most conserved sterol bosynthetic enzymes at the sequence level, and homologues have been detected in all species capable of sterol synthesis. There are two main types of sterols-producing OSCs based on the end product of the cyclization: EC 5.4.99.7, lanosterol synthase, which is found in animals, fungi, choanozoa, trypanosomatids, dinoflagellates, and some bacteria such as Methylococcus capsulatus; and EC 5.4.99.8, cycloartenol synthase, which is found in higher plants, red and green algae, amoebozoa, diatoms, euglenids, heterolobosea and some bacteria such as Stigmatella aurantiaca (see cycloartenol biosynthesis) [PMID 12519197, 24596261]. A rare third type is EC 5.4.99.47, parkeol synthase [PMID 21526825]. Parkeol is rare lanosterol isomer. It has been detected in several plant species such as the shea tree Vitellaria paradoxa and olives (Olea europaea) [PMID 17393211]. Parkeol has also been detected in sea cucumbers, and is produced by dome bacteria such as Gemmata obscuriglobus [PMID 14660793]. While parkeol has not been detected in rice, a recombinant rice enzyme expressed in yeast was found to catalyze the formation of parkeol with no side products [PMID 21526825].
